# IgSF CAM signaling - Mytilus californianus (California mussel)
KEGG pathway mcaf04517
Organism: Mytilus californianus (California mussel) (Eukaryotes > Animals > other Protostomes > Mollusks)
Genes are placed on KEGG's reference pathway by orthology. The organism may not use every step.

Interactions and regulation (reference wiring, genes placed by orthology)
  127708564 [ANK2] binds 127698915 [SPTBN1_4_5]/127738350 [SPTBN1_4_5]/127728021 [SPTAN].
  127734144 [PTK2] activates 127737057 [FYN]/127725437 [SRC].
  127737057 [FYN]/127725437 [SRC] activates 127702964 [RHOA].
  127707592 [PAK1] activates 127719822 [CDC42]/127738088 [CDC42]/127738304 [CDC42] and 127710004 [RAC1] group (127710004 [RAC1], 127710006 [RAC1], 127710007 [RAC1], 127710008 [RAC1], 127723464 [RAC1], 127737791 [RAC1]).
  127702963 [PLCG1] activates D-myo-Inositol 1,4,5-trisphosphate.
  127709431 [RAPGEF2] activates 127728832 [RAP1A].
  127729028 [ABL1] inhibits 127718335 [CTNNB1] by phosphorylation.
  127732693 [AKT] inhibits 127703286 [GSK3B] by phosphorylation.
  127703286 [GSK3B] inhibits 127718335 [CTNNB1] by phosphorylation.
  127707592 [PAK1]/127739021 [PAK5] activates 127703869 [ACTB_G1] group (127703869 [ACTB_G1], 127704529 [ACTB_G1], 127704530 [ACTB_G1], 127704531 [ACTB_G1], 127707993 [ACTB_G1], 127708403 [ACTB_G1], 127712410 [ACTB_G1], 127714612 [ACTB_G1], 127714613 [ACTB_G1], 127714614 [ACTB_G1], 127714617 [ACTB_G1], 127718388 [ACTB_G1], 127723984 [ACTB_G1], 127723985 [ACTB_G1], 127723987 [ACTB_G1], 127723989 [ACTB_G1], 127727100 [ACTB_G1], 127727101 [ACTB_G1], 127727102 [ACTB_G1], 127727103 [ACTB_G1], 127729237 [ACTB_G1], 127734626 [ACTB_G1], 127738263 [ACTB_G1]).
  127735280 [EPB41L1_2_3] binds 127728021 [SPTAN].
  127712762 [PXN] inhibits 127705974 [ARF6].
  127705974 [ARF6] activates 127710004 [RAC1] group.
  127727252 [PTPRF] binds 127727252 [PTPRF].
  127727252 [PTPRF] activates 127706192 [PPFIA] and 127739383 [CASK].
  127706192 [PPFIA] activates 127704018 [GRIP].
  127728342 [ARPC5] group (127728342 [ARPC5], 127729698 [ARPC4], 127710783 [ARPC3], 127707879 [ARPC1A_B], 127717518 [ACTR3], 127719209 [ACTR3], 127739014 [ACTR2], 127730419 [ARPC2]) activates 127703869 [ACTB_G1] group.
  127702964 [RHOA] group (127702964 [RHOA], 127710004 [RAC1], 127710006 [RAC1], 127710007 [RAC1], 127710008 [RAC1], 127723464 [RAC1], 127737791 [RAC1]) indirectly activates 127734144 [PTK2], 127712762 [PXN] and 127704936 [MYLK].
  127702964 [RHOA] group activates 127698934 [ACTN1_4].
  127698934 [ACTN1_4] binds 127703869 [ACTB_G1] group.
  127708607 [PRKCB] indirectly activates 127720611 [P38], 127707980 [JNK] and 127712766 [ERK].
  127698934 [ACTN1_4] activates 127703869 [ACTB_G1] group.
  127739383 [CASK] indirectly activates 127703869 [ACTB_G1] group.
  127717487 [MPP6] indirectly activates 127703869 [ACTB_G1] group.
  127728832 [RAP1A] indirectly activates 127733112 [IQGAP1].
  127719822 [CDC42]/127738088 [CDC42]/127738304 [CDC42] indirectly activates 127733112 [IQGAP1].
  127705859 [VCL] activates 127703869 [ACTB_G1] group.
  127737057 [FYN] activates 127702963 [PLCG1] by phosphorylation.
  127702963 [PLCG1] indirectly activates Calcium cation.
  127702963 [PLCG1] indirectly activates 127712766 [ERK].
  127735280 [EPB41L1_2_3] indirectly activates 127703869 [ACTB_G1] group.
  127719846 [PIK3CA_B_D] indirectly activates 127732693 [AKT].
  127729746 [VAV] indirectly activates 127702963 [PLCG1].
  127719846 [PIK3CA_B_D] indirectly activates 127709043 [PDPK1].
  127709043 [PDPK1] indirectly activates 127732693 [AKT].

Genes
  127708564: ankyrin-2-like isoform X1 [K09255]
  127728021: spectrin alpha chain-like isoform X1 [K06114]
  127698915: spectrin beta chain, non-erythrocytic 2-like [K06115]
  127738350: spectrin beta chain-like isoform X1 [K06115]
  127703869: actin-like [K05692]
  127704529: actin-like [K05692]
  127704530: actin, cytoplasmic-like [K05692]
  127704531: actin, cytoplasmic-like [K05692]
  127707993: actin, cytoplasmic-like [K05692]
  127708403: actin, cytoplasmic 1-like [K05692]
  127712410: actin, adductor muscle-like [K05692]
  127714612: actin-5-like [K05692]
  127714613: actin-5-like [K05692]
  127714614: actin-5-like [K05692]
  127714617: actin-3-like [K05692]
  127718388: actin, cytoplasmic [K05692]
  127723984: actin, clone 403-like [K05692]
  127723985: actin-like [K05692]
  127723987: actin-like [K05692]
  127723989: actin-like [K05692]
  127727100: actin-2 [K05692]
  127727101: actin-2-like isoform X1 [K05692]
  127727102: actin-2-like [K05692]
  127727103: actin-5-like [K05692]
  127729237: actin, adductor muscle [K05692]
  127734626: actin CyI, cytoplasmic-like [K05692]
  127738263: actin, cytoplasmic-like [K05692]
  127700652: plexin-A4-like isoform X1 [K06820]
  127698240: tubulin alpha-1 chain-like [K07374]
  127705313: tubulin alpha-2/alpha-4 chain-like [K07374]
  127707877: tubulin alpha-1A chain-like [K07374]
  127707878: tubulin alpha-1A chain isoform X1 [K07374]
  127708046: tubulin alpha chain-like [K07374]
  127712247: tubulin alpha-1A chain-like [K07374]
  127712254: tubulin alpha-1A chain-like [K07374]
  127717320: tubulin alpha-8 chain-like isoform X1 [K07374]
  127728525: tubulin alpha-1A chain-like [K07374]
  127729170: tubulin alpha chain, testis-specific [K07374]
  127729173: tubulin alpha-1A chain-like [K07374]
  127729174: tubulin alpha-1D chain-like [K07374]
  127729175: tubulin alpha-2/alpha-4 chain-like [K07374]
  127730446: tubulin alpha-1A chain [K07374]
  127739033: tubulin alpha-1A chain-like [K07374]
  127711333: tubulin beta chain-like [K07375]
  127714897: tubulin beta-4B chain-like [K07375]
  127714898: tubulin beta-4B chain isoform X1 [K07375]
  127714900: tubulin beta-4B chain-like [K07375]
  127715451: tubulin beta-4B chain-like isoform X1 [K07375]
  127716657: tubulin beta chain-like [K07375]
  127717482: tubulin beta chain-like isoform X1 [K07375]
  127717496: tubulin beta chain-like [K07375]
  127721289: tubulin beta chain-like [K07375]
  127737608: tubulin beta chain-like [K07375]
  127738048: tubulin beta-4B chain-like [K07375]
  127735280: protein 4.1-like isoform X1 [K23961]
  127737057: tyrosine-protein kinase SRK2-like [K05703; EC 2.7.10.2]
  127704423: potassium voltage-gated channel subfamily A member 1-like isoform X1 [K04874]
  127705058: potassium voltage-gated channel subfamily A member 1-like [K04874]
  127705075: potassium voltage-gated channel subfamily A member 1-like [K04874]
  127726341: potassium voltage-gated channel protein Shaker-like [K04874]
  127726348: potassium voltage-gated channel subfamily A member 1-like [K04874]
  127736788: tyrosine-protein kinase SRK3-like isoform X1 [K05854; EC 2.7.10.2]
  127710024: netrin-1-like isoform X1 [K06843]
  127734144: focal adhesion kinase 1-like isoform X1 [K05725; EC 2.7.10.2]
  127725437: tyrosine-protein kinase SRK2-like isoform X1 [K05704; EC 2.7.10.2]
  127702964: ras-like GTP-binding protein RHO isoform X1 [K04513]
  127707592: serine/threonine-protein kinase PAK 1-like isoform X1 [K04409; EC 2.7.11.1]
  127719822: cdc42 homolog isoform X1 [K04393]
  127738088: cell division control protein 42 homolog [K04393]
  127738304: cdc42 homolog [K04393]
  127710004: ras-related protein Rac1-like [K04392]
  127710006: ras-related protein Rac1-like isoform X1 [K04392]
  127710007: ras-related protein ced-10-like [K04392]
  127710008: ras-related C3 botulinum toxin substrate 1 isoform X1 [K04392]
  127723464: ras-related C3 botulinum toxin substrate 1-like [K04392]
  127737791: ras-related C3 botulinum toxin substrate 2-like [K04392]
  127702963: 1-phosphatidylinositol 4,5-bisphosphate phosphodiesterase gamma-1-like isoform X1 [K01116; EC 3.1.4.11]
  127719498: tyrosine-protein phosphatase non-receptor type 11-like isoform X1 [K07293; EC 3.1.3.48]
  127734142: protein slit-like isoform X1 [K06839]
  127729028: tyrosine-protein kinase Abl-like [K06619; EC 2.7.10.2]
  127732693: RAC serine/threonine-protein kinase-like isoform X1 [K04456; EC 2.7.11.1]
  127703286: glycogen synthase kinase-3 beta-like [K03083; EC 2.7.11.26]
  127718335: catenin beta-like [K02105]
  127727258: CDK5 and ABL1 enzyme substrate 1-like isoform X1 [K28621]
  127739021: serine/threonine-protein kinase PAK 4-like [K05736; EC 2.7.11.1]
  127708474: myosin heavy chain, non-muscle-like isoform X1 [K10352]
  127699909: myosin regulatory light polypeptide 9-like [K12757]
  127728438: myosin regulatory light chain 12A-like [K12757]
  127735311: myosin regulatory light chain A, smooth adductor muscle-like isoform X1 [K12757]
  127703778: myosin-2 essential light chain-like [K12751]
  127712762: leupaxin-like isoform X1 [K05760]
  127705974: ADP-ribosylation factor 6 [K07941]
  127738958: cytoplasmic protein NCK2-like [K19862]
  127739014: actin-related protein 2 [K17260]
  127717518: actin-related protein 3 isoform X1 [K18584]
  127719209: actin-related protein 3 isoform X1 [K18584]
  127707879: actin-related protein 2/3 complex subunit 1A-B-like [K05757]
  127730419: actin-related protein 2/3 complex subunit 2-like [K05758]
  127710783: actin-related protein 2/3 complex subunit 3-like [K05756]
  127729698: actin-related protein 2/3 complex subunit 4 [K05755]
  127728342: actin-related protein 2/3 complex subunit 5-B-like [K05754]
  127700832: partitioning defective 6 homolog beta-like [K06093]
  127720603: protein kinase C iota type-like isoform X1 [K06069; EC 2.7.11.13]
  127739383: peripheral plasma membrane protein CASK-like isoform X1 [K06103; EC 2.7.11.1]
  127708607: calcium-dependent protein kinase C-like isoform X1 [K19662; EC 2.7.11.13]
  127720611: mitogen-activated protein kinase 14-like isoform X1 [K04441; EC 2.7.11.24]
  127707980: stress-activated protein kinase JNK-like isoform X1 [K04440; EC 2.7.11.24]
  127712766: mitogen-activated protein kinase 1-like [K04371; EC 2.7.11.24]
  127704936: myosin light chain kinase 3-like [K00907; EC 2.7.11.18]
  127698934: alpha-actinin, sarcomeric-like isoform X1 [K05699]
  127733836: ras GTPase-activating protein 1-like [K04352]
  127733251: tyrosine-protein kinase CSK-like isoform X1 [K05728; EC 2.7.10.4]
  127719846: phosphatidylinositol 4,5-bisphosphate 3-kinase catalytic subunit alpha isoform-like isoform X1 [K00922; EC 2.7.1.153]
  127709043: 3-phosphoinositide-dependent protein kinase 1-like [K06276; EC 2.7.11.1]
  127727918: integrin beta-PS-like isoform X1 [K05719]
  127709431: rap guanine nucleotide exchange factor 6-like isoform X1 [K08018]
  127728832: ras-related protein Rap-1b [K04353, K07836]
  127727252: tyrosine-protein phosphatase Lar-like isoform X1 [K05695; EC 3.1.3.48]
  127710310: cholinesterase 1-like [K07378]
  127706192: liprin-alpha-1-like [K26226]
  127704018: glutamate receptor-interacting protein 2-like [K20251]
  127705859: vinculin-like isoform X1 [K05700]
  127733112: ras GTPase-activating-like protein IQGAP1 [K16848]
  127717487: protein PALS2-like [K28619]
  127729746: proto-oncogene vav-like isoform X1 [K05730]
  127735535: dual specificity mitogen-activated protein kinase kinase 1-like isoform X1 [K04368; EC 2.7.12.2]
